CMP-3-deoxy-D-manno-octulosonate biosynthesis in Kiritimatiella glycovorans

Class: Nucleotide-sugar biosynthesis. Proteins placed by automatic annotation (unreviewed entries).

Sub-pathway: CMP-3-deoxy-D-manno-octulosonate from 3-deoxy-D-manno-octulosonate and CTP
Step 1 of 1: 3-deoxy-manno-octulosonate cytidylyltransferase (EC 2.7.7.38). Genes: kpsU (L21SP4_00786, A0A0G3EC28)
  3-deoxy-alpha-D-manno-oct-2-ulosonate + CTP = CMP-3-deoxy-beta-D-manno-octulosonate + diphosphate [RHEA:23448]
